Pathway: Streptomycin biosynthesis - Micromys minutus (European harvest mouse)
KEGG pathway mmiu00521
Organism: Micromys minutus (European harvest mouse)
Projected from a reference pathway through KEGG orthologs, so not all of it need apply to this organism.
Only part of this genome's gene assignments is listed here.
Class: Metabolism > Biosynthesis of other secondary metabolites

Streptomycin is an aminocyclitol-aminoglycoside antibiotic produced by Streptomyces griseus. Streptomycin consists of aminocyclitol (streptidine), 6-deoxyhexose (streptose), and N-methyl-L-glucosamine moieties, which are formed by independent biosynthetic pathways. All of the moieties are derived from D-glucose. The streptidine moiety is synthesized via myo-inositol, which is then oxidized at C-1 and transaminated to give scyllo-inosamine. After phosphorylation, the compound is transamidinated by arginine. The same procedure is repeated at the C-3 position. The streptose moiety is made from D-glucose via a dTDP-glucose pathway. The exact biosynthetic route for the N-methyl-L-glucosamine moiety is unknown, though the biosynthetic gene cluster have been proposed.

Reactions:
  D-Glucose 1-phosphate <=> D-Glucose 6-phosphate (R08639, EC 5.4.2.2). Catalysed by phosphoglucomutase: PGM1 (308424556).
  D-Glucose 6-phosphate <=> 1D-myo-Inositol 3-phosphate (R07324, EC 5.5.1.4). Catalysed by myo-inositol-1-phosphate synthase: ISYNA1 (308429741).
  1D-myo-Inositol 3-phosphate => myo-Inositol. 1D-myo-Inositol 3-phosphate + H2O <=> myo-Inositol + Orthophosphate (R01187, EC 3.1.3.25). Catalysed by myo-inositol-1(or 4)-monophosphatase: IMPA2 (308423089), IMPA1 (308430114).
  D-Glucose => D-Glucose 6-phosphate. ATP + D-Glucose <=> ADP + D-Glucose 6-phosphate (R00299, EC 2.7.1.1). Catalysed by hexokinase: HK3 (308423952), HK2 (308432477), HK1 (308436997), HKDC1 (308437122).
